A KEGG organism pathway
Organism: Ochotona princeps (American pika) (Eukaryotes > Animals > Mammals > Lagomorpha)
Projected from a reference pathway through KEGG orthologs, so not all of it need apply to this organism.

## Reaction sequence 1
Step 1: Lactosylceramide => Globotriaosylceramide. UDP-D-galactose + Lactosylceramide <=> UDP + Globotriaosylceramide (R05960, EC 2.4.1.228). Catalysed by lactosylceramide 4-alpha-galactosyltransferase: A4GALT (101533509).
Step 2: Globotriaosylceramide => Globoside. UDP-N-acetyl-D-galactosamine + Globotriaosylceramide <=> UDP + Globoside (R05962, EC 2.4.1.79). Catalysed by galactosylgalactosylglucosylceramide beta-D-acetylgalactosaminyltransferase: B3GALNT1 (101535578).

## Further reactions
- Lactosylceramide => iGb3-Cer. UDP-D-galactose + Lactosylceramide <=> UDP + iGb3-Cer (R11320, EC 2.4.1.87). Catalysed by alpha-1,3-galactosyltransferase 2: A3GALT2 (101523303).
- iGb3-Cer => iGb4-Cer. UDP-N-acetyl-D-galactosamine + iGb3-Cer <=> UDP + iGb4-Cer (R11321, EC 2.4.1.79). Catalysed by galactosylgalactosylglucosylceramide beta-D-acetylgalactosaminyltransferase: B3GALNT1.
- Globotriaosylceramide => Lactosylceramide. H2O + Globotriaosylceramide <=> D-Galactose + Lactosylceramide (R05961, EC 3.2.1.22). Catalysed by alpha-galactosidase: GLA (101518562).
- Globoside => Globotriaosylceramide. H2O + Globoside <=> N-Acetyl-D-galactosamine + Globotriaosylceramide (R05963, EC 3.2.1.52). Catalysed by hexosaminidase: HEXB (101530936), HEXA (101533846).
- Globoside => Galactosylgloboside. UDP-D-galactose + Globoside <=> UDP + Galactosylgloboside (R05964, EC 2.4.1.-). Catalysed by beta-1,3-galactosyltransferase 5: B3GALT5 (101521341).
- (Gal)4 (GalNAc)1 (Glc)1 (GlcNAc)1 (Cer)1 => (Gal)4 (GalNAc)1 (Glc)1 (GlcNAc)1 (LFuc)1 (Cer)1. GDP-L-fucose + G00103 <=> GDP + G00104 (R05904, EC 2.4.1.152). Catalysed by 4-galactosyl-N-acetylglucosaminide 3-alpha-L-fucosyltransferase: FUT9 (101532027).
- Galactosylgloboside => Monosialylgalactosylgloboside. CMP-N-acetylneuraminate + Galactosylgloboside <=> CMP + Monosialylgalactosylgloboside (R05967, EC 2.4.3.2). Catalysed by beta-galactoside alpha-2,3-sialyltransferase (sialyltransferase 4A): ST3GAL1 (101525814); beta-galactoside alpha-2,3-sialyltransferase (sialyltransferase 4B): ST3GAL2 (101520575).
- Monosialylgalactosylgloboside => V3(NeuAc)2-Gb5Cer. Monosialylgalactosylgloboside + CMP-N-acetylneuraminate <=> V3(NeuAc)2-Gb5Cer + CMP (R13175, EC 2.4.3.8). Catalysed by alpha-N-acetylneuraminate alpha-2,8-sialyltransferase (sialyltransferase 8A): ST8SIA1 (101532071).
- Galactosylgloboside => Globo-H. GDP-L-fucose + Galactosylgloboside <=> GDP + Globo-H (R05968, EC 2.4.1.69). Catalysed by galactoside 2-L-fucosyltransferase 1/2: FUT2 (101528747), FUT1 (101533603), FUT2 (101534586).
- Globo-H => Globo-A. Globo-H + UDP-N-acetyl-D-galactosamine <=> Globo-A + UDP (R13171, EC 2.4.1.40). Catalysed by histo-blood group ABO system transferase: 101526707, 101528259, 101528504, 101528819, ABO (101533919).
- Globo-H => Globo-B. Globo-H + UDP-D-galactose <=> Globo-B + UDP (R13172, EC 2.4.1.37). Catalysed by histo-blood group ABO system transferase: 101526707, 101528259, 101528504, 101528819, ABO.
- Forssman antigen => Globoside. H2O + Forssman antigen <=> N-Acetyl-D-galactosamine + Globoside (R05966, EC 3.2.1.49). Catalysed by alpha-N-acetylgalactosaminidase: NAGA (101536106).
- Globoside => IV4-alpha-Gal-Gb4Cer. UDP-D-galactose + Globoside <=> UDP + IV4-alpha-Gal-Gb4Cer (R11376, EC 2.4.1.228). Catalysed by lactosylceramide 4-alpha-galactosyltransferase: A4GALT.
- IV4-alpha-Gal-Gb4Cer => NORint. UDP-N-acetyl-D-galactosamine + IV4-alpha-Gal-Gb4Cer <=> UDP + NORint (R11379, EC 2.4.1.79). Catalysed by galactosylgalactosylglucosylceramide beta-D-acetylgalactosaminyltransferase: B3GALNT1.
- NORint => NOR2 antigen. UDP-D-galactose + NORint <=> UDP + NOR2 antigen (R11377, EC 2.4.1.228). Catalysed by lactosylceramide 4-alpha-galactosyltransferase: A4GALT.

Name of this pathway: Glycosphingolipid biosynthesis - globo and isoglobo series - Ochotona princeps (American pika)
KEGG pathway opi00603
Class: Metabolism > Glycan biosynthesis and metabolism

## Modules complete in this genome
- Glycosphingolipid biosynthesis, globo-series, LacCer => Gb4Cer (M00068)
